N(7)-methylguanine-tRNA biosynthesis in Pelosinus fermentans B4

Class: tRNA modification. Proteins placed by automatic annotation (unreviewed entries).

Member: tRNA (guanine(46)-N(7))-methyltransferase (EC 2.1.1.33). Genes: trmB (FB4_4195, I9LAW1)
  guanosine(46) in tRNA + S-adenosyl-L-methionine = N(7)-methylguanosine(46) in tRNA + S-adenosyl-L-homocysteine [RHEA:42708]
